Organism: Corynebacterium pilosum. Proteins placed by automatic annotation (unreviewed entries).

Other members. Genes: acpP (NCTC11862_00265, A0A376CLF3)

Pathway: fatty acid biosynthesis (lipid metabolism) in Corynebacterium pilosum.
